A KEGG organism pathway
Organism: Mycobacterium stomatepiae (Prokaryotes > Bacteria > Actinomycetota > Mycobacterium)
Projected from a reference pathway through KEGG orthologs, so not all of it need apply to this organism.

Reaction sequence 1
1) Sulfate <=> Adenylyl sulfate. ATP + Sulfate <=> Diphosphate + Adenylyl sulfate (R00529, EC 2.7.7.4). Catalysed by bifunctional enzyme CysN/CysC: MSTO_52340, cysNC (MSTO_53780); sulfate adenylyltransferase subunit 2: MSTO_52350, cysD (MSTO_53770).
2) Adenylyl sulfate => 3'-Phosphoadenylyl sulfate. ATP + Adenylyl sulfate <=> ADP + 3'-Phosphoadenylyl sulfate (R00509, EC 2.7.1.25). Catalysed by bifunctional enzyme CysN/CysC: MSTO_52340, cysNC.
3) 3'-Phosphoadenylyl sulfate => Sulfite. Thioredoxin + 3'-Phosphoadenylyl sulfate <=> Thioredoxin disulfide + Sulfite + Adenosine 3',5'-bisphosphate (R02021, EC 1.8.4.8). Catalysed by phosphoadenosine phosphosulfate reductase: cysH (MSTO_57280).
4) Sulfite <=> Hydrogen sulfide. Hydrogen sulfide + 3 NADP+ + 3 H2O <=> Sulfite + 3 NADPH + 3 H+ (R00858, EC 1.8.1.2). Catalysed by sulfite reductase (NADPH) flavoprotein alpha-component: MSTO_45610, MSTO_58160, MSTO_58170. Alternatively: Hydrogen sulfide + 6 Oxidized ferredoxin + 3 H2O <=> Sulfite + 6 Reduced ferredoxin + 6 H+ (R00859, EC 1.8.7.1). Catalysed by sulfite reductase (ferredoxin): sir (MSTO_57290).

Reaction sequence 2
1) L-Serine => O-Acetyl-L-serine. L-Serine + Acetyl-CoA <=> O-Acetyl-L-serine + CoA (R00586, EC 2.3.1.30). Catalysed by serine O-acetyltransferase: MSTO_50450, cysE (MSTO_57940).
2) O-Acetyl-L-serine + Hydrogen sulfide => L-Cysteine. O-Acetyl-L-serine + Hydrogen sulfide <=> L-Cysteine + Acetate (R00897, EC 2.5.1.47). Catalysed by cysteine synthase: MSTO_43420, cysK (MSTO_57950).

Further reactions
* 3'-Phosphoadenylyl sulfate => Adenylyl sulfate. 3'-Phosphoadenylyl sulfate + H2O <=> Adenylyl sulfate + Orthophosphate (R00508, EC 3.1.3.7). Catalysed by 3'(2'), 5'-bisphosphate nucleotidase: MSTO_61010, MSTO_00250, cysQ (MSTO_02730); bifunctional oligoribonuclease and PAP phosphatase NrnA: MSTO_17030.
* O-Succinyl-L-homoserine + Hydrogen sulfide => Succinate + L-Homocysteine. O-Succinyl-L-homoserine + Hydrogen sulfide <=> L-Homocysteine + Succinate (R01288, EC 2.5.1.48, 2.5.1.-). Catalysed by cystathionine gamma-synthase: metB (MSTO_51170); O-succinylhomoserine sulfhydrylase: metZ (MSTO_32860).
* Hydrogen sulfide => Polysulfide. n Hydrogen sulfide + n Quinone <=> Polysulfide + n Hydroquinone (R10152, EC 1.8.5.4). Catalysed by sulfide:quinone oxidoreductase: MSTO_03070, MSTO_03080.
* Methanethiol => Dimethyl sulfide. S-Adenosyl-L-methionine + Methanethiol <=> S-Adenosyl-L-homocysteine + Dimethyl sulfide (R11546, EC 2.1.1.334). Catalysed by methanethiol S-methyltransferase: MSTO_25450.
* Thiosulfate => Sulfite. Thiosulfate + Cyanide ion <=> Sulfite + Thiocyanate (R01931, EC 2.8.1.1). Catalysed by thiosulfate/3-mercaptopyruvate sulfurtransferase: MSTO_46500, sseB (MSTO_00480), sseA (MSTO_26120).
* L-Homoserine => O-Succinyl-L-homoserine. Succinyl-CoA + L-Homoserine <=> CoA + O-Succinyl-L-homoserine (R01777, EC 2.3.1.46). Catalysed by homoserine O-acetyltransferase/O-succinyltransferase: metX (MSTO_26920).
* Alkanesulfonate => Sulfite. Alkanesulfonate + Reduced FMN + Oxygen <=> Aldehyde + FMN + Sulfite + H2O (R07210, EC 1.14.14.5). Catalysed by alkanesulfonate monooxygenase: MSTO_31210, MSTO_38260, MSTO_38270.
* Methanesulfonic acid => Sulfite. Methanesulfonic acid + NADH + H+ + Oxygen <=> Formaldehyde + NAD+ + Sulfite + H2O (R09513, EC 1.14.13.111). Catalysed by toluene monooxygenase system ferredoxin subunit: MSTO_08240.
* Methanesulfonic acid => Sulfite. Methanesulfonic acid + Reduced FMN + Oxygen <=> FMN + Sulfite + H2O + Formaldehyde (R10206, EC 1.14.14.34, 1.14.14.5). Catalysed by alkanesulfonate monooxygenase: MSTO_31210, MSTO_38260, MSTO_38270.

Other genes on the map
* subI_2 (MSTO_57220): sulfate ABC transporter substrate-binding protein [K23163]
* subI_1 (MSTO_09460): sulfate ABC transporter substrate-binding protein [K23163]
* MSTO_37550: hypothetical protein [K23163]
* MSTO_37560: hypothetical protein [K23163]
* cysT_2 (MSTO_57230): sulfate ABC transporter permease subunit CysT [K02046]
* cysT_1 (MSTO_09450): sulfate ABC transporter permease subunit CysT [K02046]
* cysW_2 (MSTO_57240): sulfate ABC transporter permease CysW [K02047]
* cysW_1 (MSTO_09440): sulfate ABC transporter permease CysW [K02047]
* cysA (MSTO_57250): sulfate/thiosulfate import ATP-binding protein CysA [K02045; EC 7.3.2.3]
* MSTO_48320: ABC transporter substrate-binding protein [K15553]
* MSTO_38350: ABC transporter substrate-binding protein [K15553]
* MSTO_38620: ABC transporter substrate-binding protein [K15553]
* MSTO_13310: putative nitrate ABC transporter, periplasmic protein [K15553]
* MSTO_48340: ABC transporter permease [K15554]
* MSTO_38340: ABC transporter permease [K15554]
* MSTO_38610: putative nitrate ABC transporter, permease protein [K15554]
* MSTO_13300: putative nitrate ABC transporter, permease protein [K15554]
* ssuB (MSTO_48330): aliphatic sulfonates import ATP-binding protein SsuB [K15555; EC 7.6.2.14]
* MSTO_38360: ABC transporter [K15555; EC 7.6.2.14]
* MSTO_13290: putative nitrate ABC transporter, ATP-binding protein [K15555; EC 7.6.2.14]
* MSTO_38600: ABC transporter ATP-binding protein [K15555; EC 7.6.2.14]

Compounds on the reference map, across all species
Acetate; Succinate; 3'-Phosphoadenylyl sulfate; Adenosine 3',5'-bisphosphate; Sulfate; L-Serine; Acetaldehyde; Sulfur; Sulfite; L-Cysteine; L-Homocysteine; Adenylyl sulfate; Taurine; L-Homoserine; Hydrogen sulfide; Thiosulfate; Methanethiol; Dimethyl sulfide; O-Acetyl-L-serine; O-Succinyl-L-homoserine; Trithionate; Tetrathionate; 2-(Methylthio)ethanesulfonate; S,S-Dimethyl-beta-propiothetin; 3-(Methylthio)propanoate; Dimethyl sulfone; Dimethyl sulfoxide; Methanesulfonic acid; Alkanesulfonate; S-Sulfanylglutathione; Polysulfide; 3-(Methylthio)propanoyl-CoA; 3-(Methylthio)acryloyl-CoA; Protein-trisulfide

Name of this pathway: Sulfur metabolism - Mycobacterium stomatepiae
KEGG pathway msto00920
Class: Metabolism > Energy metabolism

Sulfur is an essential element for life and the metabolism of organic sulfur compounds plays an important role in the global sulfur cycle. Sulfur occurs in various oxidation states ranging from +6 in sulfate to -2 in sulfide (H2S). Sulfate reduction can occur in both an energy consuming assimilatory pathway and an energy producing dissimilatory pathway. The assimilatory pathway, which is found in a wide range of organisms, produces reduced sulfur compounds for the biosynthesis of S-containing amino acids and does not lead to direct excretion of sulfide. In the dissimilatory pathway, which is restricted to obligatory anaerobic bacterial and archaeal lineages, sulfate (or sulfur) is the terminal electron acceptor of the respiratory chain producing large quantities of inorganic sulfide. Both pathways start from the activation of sulfate by reaction with ATP to form adenylyl sulfate (APS). In the assimilatory pathway APS is converted to 3'-phosphoadenylyl sulfate (PAPS) and then reduced to sulfite, and sulfite is further reduced to sulfide by the assimilatory sulfite reductase. In the dissimilatory pathway APS is directly reduced to sulfite, and sulfite is further reduced to sulfide by the dissimilatory sulfite reductase. The capacity for oxidation of sulfur is quite widespread among bacteria and archaea, comprising phototrophs and chemolithoautotrophs. The SOX (sulfur-oxidation) system is a well-known sulfur oxidation pathway and is found in both photosynthetic and non-photosynthetic sulfur-oxidizing bacteria. Green sulfur bacteria and purple sulfur bacteria carry out anoxygenic photosynthesis with reduced sulfur compounds such as sulfide and elemental sulfur, as well as thiosulfate (in some species with the SOX system), as the electron donor for photoautotrophic growth. In some chemolithoautotrophic sulfur oxidizers (such as Thiobacillus denitrificans), it has been suggested that dissimilatory sulfur reduction enzymes operate in the reverse direction, forming a sulfur oxidation pathway from sulfite to APS and then to sulfate.

Modules complete in this genome
* Cysteine biosynthesis, serine => cysteine (M00021)
* Assimilatory sulfate reduction, sulfate => H2S (M00176)

Related pathways
* Glycine, serine and threonine metabolism; Cysteine and methionine metabolism; Methane metabolism; Other carbon fixation pathways
